Organism: Sphingomonas edaphi. Proteins placed by automatic annotation (unreviewed entries).

Sub-pathway: CDP-diacylglycerol from sn-glycerol 3-phosphate
Step 3 of 3: phosphatidate cytidylyltransferase (EC 2.7.7.41). Genes: D3M59_01080 (A0A418Q1C2)
  a 1,2-diacyl-sn-glycero-3-phosphate + CTP + H(+) = a CDP-1,2-diacyl-sn-glycerol + diphosphate [RHEA:16229]

Pathway: CDP-diacylglycerol biosynthesis (phospholipid metabolism) in Sphingomonas edaphi.
